Organism: Brassica rapa FPsc
Source: Brapa_fpscCyc enzyme list, placed on PMN pathways by enzyme name (computationally predicted pathway/genome database)

Reactions in order:
1. β-carotene + dioxygen + 2 reduced ferredoxin [iron-sulfur] cluster + 2 H+ => β-cryptoxanthin + H2O + 2 oxidized ferredoxin [iron-sulfur] cluster (EC 1.14.99.-)
   enzyme: Beta-carotene 3-hydroxylase, encoded by Brara.K00180, Brara.A01566, Brara.J00786
2. β-cryptoxanthin + dioxygen + 2 reduced ferredoxin [iron-sulfur] cluster + 2 H+ => zeaxanthin + H2O + 2 oxidized ferredoxin [iron-sulfur] cluster (EC 1.14.99.-)
   no enzyme is linked to this step in the database

Genes (3): Brara.K00180, Brara.A01566, Brara.J00786

Pathway name: zeaxanthin biosynthesis

Identifier: PWY-5944
Pathway class: C40 Carotenoid Biosynthesis
Part of: superpathway of carotenoid biosynthesis in plants
Linked pathways: β-carotene -> β-carotene biosynthesis
Evidence in the reference record: computational

Summary (from the reference record of this pathway):
General information: Carotenoids with cyclic ends are integral constituents of plants, algae and cyanobacteria photosynthetic reaction centers. Animals, including humans, cannot synthesize carotenoids, although they are an essential source of retinoids and vitamin A. These isoprenoids pigments are lipid-soluble and are involved in a variety of functions including: protection against photooxidative stress through energy-dissipation of excess light absorbed by the antenna pigments; light-harvest for photosynthesis; the prominent lutein, as well as zeaxanthin, are involved in the reduction of cataract and macular degeneration; others are exploited as coloring agents in flowers and fruits to attract pollinators (and in industry as food colorant) and agents of seed dispersal; finally they are precursors for the plant growth hormone abscisic acid and vitamin A (for a succinct review of the applications of carotenoids, see [PMID 15012246]). Carotenoids are C40 isoprenoids which consist of eight isoprene units and can be divided in two major groups: carotene and xanthophylls. Carotenes are linear or cyclized hydrocarbons such as lycopene, α-carotene and β-carotene. Xanthophylls are oxygenated derivatives (epoxy, keto or hydroxyl groups) of carotenes; for example: lutein, zeaxanthin. The carotenoid composition varies from species to species; the concentration and composition of xanthophylls are affected by light intensity and the accumulation of specific carotenoids in fruit and flower chromoplasts is a highly, developmentally regulated process [PMID 12232210, 8485401]. Important carotenoids variations are observed during fruit ripening (for review, see [PMID 10205893]). Higher plant chloroplasts typically accumulate lutein, β-carotene, violaxanthin and neoxanthin in the thylakoid membrane-bound photosystems [PMID 1885603]. β-Carotene is generally found in the reaction center where it plays a critical photoprotective role by quenching triplet chlorophyll and singlet oxygen, and can undergo rapid degradation during photooxidation. Adjacent to the reaction centers, in the core complex proteins, β-carotene and lutein can be found [PMID 1885603, 8444169]. Finally, the surrounding antenna complexes contain xanthophylls (lutein, violaxanthin and neoxanthin) [PMID 1885603, 8444169]. In the chromoplasts of ripening fruits and flower petals, and in the chloroplasts of senescing leaves, the carotenoids are found in membranes or in oil bodies or other structures within the stroma. This pathway: Carotenes are oxygenated in various ways (hydroxylation, epoxydation, de-epoxidation) to form xanthophylls which comprise most of the carotenoid pigments in the thylakoid membranes. Hydroxylations play an important role in the oxygenation of carotenes and are catalyzed by hydroxylases acting specifically onto β or ε rings. It has been postulated that the regulation of ε-cyclase, possibly through control of gene expression, determines xanthophylls composition in leaves and other plant tissues, since its products (δ-carotene) is destined to the α-carotene branch [PMID 10205893]. Zeaxanthin is one of the most common carotenoid alcohols found in nature. It is the pigment that gives corn, saffron, and many other plants their characteristic color. Zeaxanthin breaks down to form picrocrocin and safranal, which are responsible for the taste and aroma of saffron.
